Organism: Caballeronia ptereochthonis. Proteins placed by automatic annotation (unreviewed entries).

Other members. Genes: efp (AWB83_00323, A0A157Z8P6)

Pathway: polypeptide chain elongation (protein biosynthesis) in Caballeronia ptereochthonis.
